Organism: Borborobacter arsenicus. Proteins placed by automatic annotation (unreviewed entries).

Member: lipid IVA 3-deoxy-D-manno-octulosonic acid transferase (EC 2.4.99.12). Genes: EET67_19385 (A0A432V228)
  lipid IVA (E. coli) + CMP-3-deoxy-beta-D-manno-octulosonate = alpha-Kdo-(2->6)-lipid IVA (E. coli) + CMP + H(+) [RHEA:28066]

Pathway: LPS core biosynthesis (bacterial outer membrane biogenesis) in Borborobacter arsenicus.
